# Araha.3105s0036 targets

Organism: Arabidopsis halleri
Source: PlantRegMap
Method: promoter motif matches that lie in conserved elements or pass the FunTFBS conservation filter

Targets with a functional binding site (FunTFBS) (334):
Araha.7562s0001, Araha.34230s0005, Araha.11010s0004, Araha.5052s0039, Araha.37601s0001, Araha.13696s0011, Araha.2363s0005, Araha.10656s0008, Araha.8526s0001, Araha.13116s0006, Araha.6929s0004, Araha.5534s0004, Araha.1435s0009, Araha.13516s0012, Araha.17080s0001, Araha.7399s0004, Araha.17962s0002, Araha.2597s0010, Araha.16597s0003, Araha.11782s0003, Araha.44914s0003, Araha.9274s0004, Araha.19476s0002, Araha.2310s0001, Araha.35607s0014,
Araha.57288s0004, Araha.3279s0004, Araha.1964s0008, Araha.3199s0022, Araha.0765s0006, Araha.13660s0003, Araha.17306s0001, Araha.19157s0014, Araha.0281s0005, Araha.27235s0005, Araha.3362s0043, Araha.10766s0008, Araha.2415s0007, Araha.35607s0006, Araha.7612s0024, Araha.22702s0002, Araha.12210s0014, Araha.16445s0004, Araha.4425s0032, Araha.11285s0001, Araha.4860s0014, Araha.3202s0015, Araha.9118s0007, Araha.0898s0005, Araha.12691s0004,
Araha.7904s0009, Araha.3284s0017, Araha.14073s0001, Araha.6365s0014, Araha.9375s0006, Araha.15429s0007, Araha.11201s0007, Araha.32949s0003, Araha.14723s0006, Araha.13526s0005, Araha.5099s0004, Araha.11451s0001, Araha.38372s0005, Araha.0838s0008, Araha.2506s0016, Araha.4765s0005, Araha.4532s0003, Araha.24506s0008, Araha.15429s0008, Araha.10007s0003, Araha.0897s0005, Araha.7612s0023, Araha.2310s0013, Araha.19845s0008, Araha.7900s0003,
Araha.0049s0004, Araha.12648s0001, Araha.3147s0010, Araha.0049s0003, Araha.1602s0010, Araha.11355s0002, Araha.3974s0019, Araha.5159s0001, Araha.2301s0001, Araha.22999s0006, Araha.14723s0003, Araha.33049s0006, Araha.24257s0005, Araha.1578s0024, Araha.7837s0017, Araha.0550s0004, Araha.4575s0004, Araha.6840s0003, Araha.18331s0002, Araha.8312s0002, Araha.4080s0005, Araha.7961s0007, Araha.4235s0013, Araha.27592s0003, Araha.2615s0002,
Araha.3362s0050, Araha.7767s0006, Araha.24158s0011, Araha.4260s0001, Araha.4260s0006, Araha.7805s0003, Araha.1448s0017, Araha.5942s0004, Araha.21058s0001, Araha.2832s0003, Araha.0602s0018, Araha.25491s0006, Araha.7513s0016, Araha.9570s0014, Araha.2280s0003, Araha.1503s0014, Araha.5618s0016, Araha.2389s0018, Araha.6847s0002, Araha.37601s0002, Araha.3806s0005, Araha.11551s0016, Araha.9544s0008, Araha.18293s0002, Araha.6057s0001,
Araha.12073s0001, Araha.9293s0003, Araha.34789s0007, Araha.11357s0010, Araha.29284s0008, Araha.6196s0001, Araha.7406s0010, Araha.4066s0006, Araha.3417s0001, Araha.9776s0005, Araha.7624s0002, Araha.30680s0009, Araha.12445s0009, Araha.1786s0003, Araha.0509s0002, Araha.7037s0002, Araha.1578s0023, Araha.10780s0003, Araha.2769s0012, Araha.5954s0002, Araha.0838s0009, Araha.1389s0001, Araha.17616s0002, Araha.25299s0013, Araha.15719s0009,
Araha.5942s0005, Araha.14397s0002, Araha.4235s0014, Araha.8409s0010, Araha.10789s0012, Araha.28272s0003, Araha.20765s0006, Araha.17647s0001, Araha.28287s0001, Araha.11242s0003, Araha.11782s0004, Araha.1192s0003, Araha.2561s0014, Araha.13692s0016, Araha.57496s0002, Araha.3271s0002, Araha.1138s0014, Araha.1971s0002, Araha.0503s0007, Araha.3859s0001, Araha.34789s0005, Araha.4260s0003, Araha.14511s0002, Araha.4538s0015, Araha.17470s0003,
Araha.11100s0002, Araha.6774s0002, Araha.0276s0003, Araha.4860s0007, Araha.4309s0017, Araha.38372s0006, Araha.0391s0001, Araha.12666s0017, Araha.5150s0008, Araha.4880s0001, Araha.18723s0004, Araha.3034s0013, Araha.1578s0033, Araha.31158s0004, Araha.0568s0003, Araha.0138s0006, Araha.7640s0009, Araha.5497s0005, Araha.6761s0005, Araha.9764s0007, Araha.0299s0003, Araha.12632s0011, Araha.21010s0010, Araha.12520s0008, Araha.1590s0001,
Araha.1744s0002, Araha.9474s0010, Araha.21010s0011, Araha.0499s0002, Araha.4238s0004, Araha.4857s0001, Araha.38479s0005, Araha.2506s0017, Araha.31673s0008, Araha.5658s0013, Araha.18038s0001, Araha.4066s0005, Araha.21283s0005, Araha.3212s0009, Araha.3179s0003, Araha.12348s0006, Araha.9617s0009, Araha.13672s0014, Araha.7894s0003, Araha.2773s0003, Araha.1602s0009, Araha.7037s0003, Araha.5099s0008, Araha.18631s0002, Araha.37601s0003,
Araha.1140s0003, Araha.0138s0003, Araha.22999s0005, Araha.3093s0019, Araha.7389s0002, Araha.8372s0002, Araha.7369s0011, Araha.9061s0004, Araha.10304s0001, Araha.28413s0001, Araha.7517s0002, Araha.15447s0003, Araha.3845s0006, Araha.18004s0003, Araha.14182s0005, Araha.6213s0007, Araha.41052s0001, Araha.11451s0009, Araha.20468s0011, Araha.15891s0002, Araha.7365s0003, Araha.1956s0005, Araha.26860s0005, Araha.1252s0020, Araha.6365s0013,
Araha.16573s0002, Araha.21275s0003, Araha.11754s0002, Araha.3390s0006, Araha.14231s0004, Araha.1578s0034, Araha.6424s0014, Araha.2133s0010, Araha.6152s0004, Araha.5329s0002, Araha.31279s0001, Araha.11754s0001, Araha.1893s0007, Araha.12793s0001, Araha.14319s0002, Araha.7640s0008, Araha.7369s0012, Araha.9074s0001, Araha.12348s0007, Araha.11325s0004, Araha.20468s0010, Araha.2135s0006, Araha.3362s0049, Araha.3284s0015, Araha.5144s0002,
Araha.7406s0026, Araha.20560s0002, Araha.2660s0011, Araha.3112s0003, Araha.16377s0001, Araha.12146s0002, Araha.14499s0005, Araha.5150s0004, Araha.2133s0004, Araha.11325s0001, Araha.39620s0005, Araha.9544s0007, Araha.1742s0008, Araha.48675s0010, Araha.3451s0020, Araha.42154s0001, Araha.5599s0008, Araha.19350s0003, Araha.1006s0004, Araha.12210s0013, Araha.12666s0016, Araha.11754s0003, Araha.0024s0006, Araha.0665s0004, Araha.17146s0005,
Araha.7513s0017, Araha.9436s0002, Araha.18278s0005, Araha.27914s0001, Araha.28036s0002, Araha.3931s0005, Araha.14376s0006, Araha.2687s0010, Araha.18456s0003, Araha.10136s0003, Araha.25182s0003, Araha.6174s0017, Araha.15953s0003, Araha.3323s0001, Araha.3284s0004, Araha.3134s0002, Araha.18948s0002, Araha.4280s0011, Araha.16647s0005, Araha.2597s0027, Araha.5052s0034, Araha.8636s0002, Araha.0363s0012, Araha.23435s0004, Araha.31673s0009,
Araha.6616s0011, Araha.6040s0004, Araha.7805s0004, Araha.3224s0001, Araha.36677s0001, Araha.5052s0040, Araha.11348s0001, Araha.1212s0008, Araha.4425s0023

Targets with a motif in a conserved element (898):
Araha.0028s0009, Araha.0118s0001, Araha.0118s0002, Araha.0128s0001, Araha.0129s0001, Araha.0173s0017, Araha.0279s0001, Araha.0293s0004, Araha.0297s0005, Araha.0297s0010, Araha.0297s0011, Araha.0298s0005, Araha.0303s0014, Araha.0306s0004, Araha.0317s0001, Araha.0321s0006, Araha.0321s0007, Araha.0351s0004, Araha.0358s0005, Araha.0358s0007, Araha.0368s0006, Araha.0386s0004, Araha.0393s0008, Araha.0396s0002, Araha.0403s0003,
Araha.0408s0009, Araha.0443s0003, Araha.0482s0006, Araha.0501s0003, Araha.0501s0004, Araha.0550s0001, Araha.0550s0039, Araha.0550s0049, Araha.0550s0054, Araha.0568s0006, Araha.0602s0008, Araha.0602s0011, Araha.0602s0012, Araha.0625s0001, Araha.0625s0007, Araha.0626s0010, Araha.0626s0015, Araha.0626s0016, Araha.0632s0014, Araha.0632s0024, Araha.0642s0003, Araha.0689s0017, Araha.0722s0004, Araha.0732s0004, Araha.0746s0003,
Araha.0765s0009, Araha.0783s0009, Araha.0796s0001, Araha.0846s0001, Araha.0846s0002, Araha.0846s0003, Araha.0877s0001, Araha.0881s0005, Araha.0881s0006, Araha.0881s0016, Araha.0887s0006, Araha.0889s0002, Araha.0898s0004, Araha.0930s0002, Araha.0947s0001, Araha.0948s0002, Araha.0971s0006, Araha.0971s0007, Araha.0971s0013, Araha.0971s0021, Araha.10037s0004, Araha.10072s0010, Araha.10079s0005, Araha.10122s0001, Araha.10203s0009,
Araha.10219s0005, Araha.10220s0003, Araha.10220s0004, Araha.10220s0005, Araha.10249s0002, Araha.10283s0002, Araha.10286s0002, Araha.10294s0007, Araha.10304s0007, Araha.10310s0008, Araha.10369s0003, Araha.10371s0007, Araha.10440s0002, Araha.1049s0006, Araha.10518s0007, Araha.10572s0003, Araha.1057s0005, Araha.10643s0004, Araha.10643s0005, Araha.10643s0014, Araha.10683s0001, Araha.10723s0006, Araha.10736s0011, Araha.10766s0006, Araha.10766s0007,
Araha.10772s0002, Araha.10772s0003, Araha.10781s0001, Araha.10781s0002, Araha.10789s0002, Araha.10817s0001, Araha.1084s0030, Araha.1084s0040, Araha.1084s0041, Araha.1084s0042, Araha.1084s0047, Araha.1084s0048, Araha.1084s0055, Araha.10862s0002, Araha.10973s0007, Araha.10973s0011, Araha.10976s0015, Araha.1101s0009, Araha.11024s0006, Araha.11100s0001, Araha.11126s0011, Araha.11127s0006, Araha.11129s0005, Araha.11285s0002, Araha.11325s0007,
Araha.11355s0009, Araha.11372s0011, Araha.11372s0012, Araha.1138s0009, Araha.1138s0011, Araha.1138s0012, Araha.1138s0026, Araha.11551s0011, Araha.1159s0002, Araha.11625s0001, Araha.1164s0010, Araha.11735s0004, Araha.11735s0005, Araha.11756s0417, Araha.11909s0001, Araha.11917s0005, Araha.11938s0002, Araha.1197s0005, Araha.12033s0001, Araha.12033s0004, Araha.12090s0003, Araha.12093s0001, Araha.12133s0004, Araha.12133s0005, Araha.12204s0005,
Araha.12215s0010, Araha.12224s0007, Araha.12231s0001, Araha.12240s0002, Araha.12255s0006, Araha.12281s0003, Araha.12281s0005, Araha.12285s0004, Araha.12285s0009, Araha.12450s0005, Araha.12450s0006, Araha.12450s0007, Araha.12520s0006, Araha.12605s0007, Araha.12605s0014, Araha.12619s0008, Araha.12632s0018, Araha.12632s0020, Araha.12648s0002, Araha.12648s0003, Araha.12648s0004, Araha.12661s0003, Araha.12666s0008, Araha.12666s0011, Araha.12666s0013,
Araha.12684s0002, Araha.1272s0002, Araha.12798s0005, Araha.12798s0009, Araha.12821s0001, Araha.1283s0006, Araha.12857s0001, Araha.12857s0004, Araha.12857s0005, Araha.12970s0005, Araha.13019s0003, Araha.13048s0013, Araha.13048s0014, Araha.1306s0002, Araha.13116s0007, Araha.13135s0002, Araha.13135s0003, Araha.13158s0001, Araha.13232s0005, Araha.1329s0003, Araha.1329s0004, Araha.13331s0003, Araha.13360s0006, Araha.13406s0006, Araha.13412s0006,
Araha.13428s0005, Araha.13512s0002, Araha.13512s0004, Araha.13516s0004, Araha.13516s0007, Araha.13516s0008, Araha.13521s0005, Araha.13525s0005, Araha.13532s0002, Araha.13692s0001, Araha.13692s0022, Araha.13692s0024, Araha.13695s0001, Araha.13696s0009, Araha.13696s0010, Araha.1373s0013, Araha.13863s0001, Araha.13904s0003, Araha.13949s0006, Araha.13949s0013, Araha.14007s0016, Araha.14007s0017, Araha.1407s0013, Araha.1407s0021, Araha.1407s0022,
Araha.1407s0044, Araha.1407s0045, Araha.14169s0012, Araha.1421s0002, Araha.1421s0006, Araha.14227s0013, Araha.14249s0001, Araha.14319s0010, Araha.14454s0002, Araha.14524s0009, Araha.14524s0010, Araha.14540s0005, Araha.14704s0001, Araha.1474s0003, Araha.14754s0002, Araha.14754s0004, Araha.14754s0006, Araha.14782s0005, Araha.14803s0004, Araha.1486s0003, Araha.14899s0001, Araha.14926s0001, Araha.14948s0001, Araha.1503s0009, Araha.1514s0002,
Araha.15162s0004, Araha.15174s0004, Araha.15288s0003, Araha.15314s0002, Araha.15345s0009, Araha.15352s0006, Araha.15383s0008, Araha.1545s0003, Araha.15624s0002, Araha.15627s0003, Araha.15627s0012, Araha.15627s0026, Araha.15705s0007, Araha.15719s0002, Araha.15719s0003, Araha.1578s0017, Araha.1578s0025, Araha.1578s0026, Araha.15796s0001, Araha.15805s0001, Araha.15831s0003, Araha.15990s0001, Araha.16057s0002, Araha.16074s0001, Araha.1610s0002,
Araha.1610s0003, Araha.1610s0019, Araha.1612s0008, Araha.16136s0002, Araha.1614s0002, Araha.1615s0009, Araha.1615s0010, Araha.1615s0014, Araha.1615s0016, Araha.1615s0017, Araha.1615s0018, Araha.16250s0001, Araha.16261s0016, Araha.16313s0004, Araha.16400s0009, Araha.16400s0010, Araha.16449s0001, Araha.1644s0004, Araha.16452s0001, Araha.16488s0003, Araha.16503s0003, Araha.1657s0007, Araha.16597s0004, Araha.16643s0003, Araha.16647s0006,
Araha.16647s0007, Araha.16775s0001, Araha.16775s0003, Araha.16798s0003, Araha.16804s0019, Araha.16849s0005, Araha.16915s0002, Araha.1696s0006, Araha.17006s0013, Araha.17080s0005, Araha.1713s0001, Araha.17146s0003, Araha.17303s0001, Araha.1735s0004, Araha.17390s0003, Araha.17406s0007, Araha.17420s0007, Araha.17420s0010, Araha.1744s0005, Araha.17452s0003, Araha.17454s0007, Araha.17454s0008, Araha.17461s0005, Araha.17470s0007, Araha.17613s0009,
Araha.17616s0005, Araha.17616s0008, Araha.17667s0003, Araha.17825s0001, Araha.1786s0011, Araha.17874s0003, Araha.17897s0002, Araha.17969s0003, Araha.18064s0001, Araha.1807s0010, Araha.1811s0002, Araha.1819s0004, Araha.18229s0003, Araha.18293s0003, Araha.18319s0004, Araha.1832s0004, Araha.1845s0002, Araha.18479s0009, Araha.1852s0001, Araha.1853s0003, Araha.1853s0011, Araha.1854s0004, Araha.1854s0010, Araha.18658s0002, Araha.1865s0008,
Araha.18703s0005, Araha.18703s0006, Araha.18756s0009, Araha.1876s0002, Araha.18806s0001, Araha.18811s0001, Araha.18811s0002, Araha.18846s0003, Araha.18890s0002, Araha.18890s0008, Araha.18939s0004, Araha.18939s0005, Araha.18948s0008, Araha.18948s0009, Araha.1905s0002, Araha.1906s0011, Araha.1906s0013, Araha.1911s0001, Araha.19188s0004, Araha.19286s0001, Araha.1949s0008, Araha.1949s0009, Araha.19583s0003, Araha.19609s0008, Araha.1976s0007,
Araha.19790s0001, Araha.19845s0003, Araha.19845s0004, Araha.19926s0002, Araha.19997s0002, Araha.19997s0004, Araha.20405s0001, Araha.20436s0006, Araha.2044s0001, Araha.20468s0009, Araha.2050s0006, Araha.2050s0012, Araha.20560s0013, Araha.2056s0002, Araha.2056s0006, Araha.20713s0001, Araha.20713s0002, Araha.20719s0001, Araha.20765s0003, Araha.20807s0004, Araha.2099s0001, Araha.2099s0012, Araha.2109s0001, Araha.21147s0012, Araha.21152s0001,
Araha.21176s0006, Araha.21191s0003, Araha.2119s0020, Araha.21235s0003, Araha.21241s0002, Araha.21372s0001, Araha.2152s0008, Araha.2152s0027, Araha.21615s0001, Araha.21617s0003, Araha.2163s0003, Araha.21679s0002, Araha.21828s0006, Araha.21828s0008, Araha.2192s0004, Araha.21995s0002, Araha.22085s0006, Araha.2210s0004, Araha.2210s0019, Araha.2214s0012, Araha.2214s0013, Araha.22229s0001, Araha.22229s0004, Araha.2224s0004, Araha.2234s0002,
Araha.2249s0008, Araha.22514s0005, Araha.2258s0015, Araha.22650s0003, Araha.2280s0001, Araha.2280s0009, Araha.2287s0005, Araha.2287s0006, Araha.22882s0002, Araha.2310s0008, Araha.2310s0009, Araha.2310s0020, Araha.23208s0011, Araha.23208s0012, Araha.2321s0001, Araha.23250s0006, Araha.23368s0008, Araha.23368s0012, Araha.23368s0017, Araha.2389s0016, Araha.2389s0026, Araha.24071s0001, Araha.24076s0002, Araha.2407s0003, Araha.2423s0007,
Araha.24247s0001, Araha.2452s0001, Araha.2452s0003, Araha.24635s0005, Araha.24682s0002, Araha.24682s0003, Araha.2490s0031, Araha.25214s0003, Araha.2546s0001, Araha.2549s0003, Araha.25503s0001, Araha.25503s0002, Araha.2556s0002, Araha.2561s0006, Araha.2561s0007, Araha.2561s0016, Araha.2561s0017, Araha.25874s0001, Araha.25874s0012, Araha.2594s0001, Araha.25971s0001, Araha.25971s0005, Araha.2597s0019, Araha.2605s0003, Araha.26207s0002,
Araha.26289s0002, Araha.26360s0002, Araha.2637s0021, Araha.26563s0006, Araha.26667s0004, Araha.2674s0001, Araha.2676s0001, Araha.26933s0001, Araha.2699s0003, Araha.2699s0004, Araha.2699s0012, Araha.2699s0022, Araha.27115s0002, Araha.2717s0002, Araha.2719s0001, Araha.2719s0003, Araha.2719s0005, Araha.2722s0016, Araha.27301s0001, Araha.27467s0003, Araha.27544s0002, Araha.27544s0003, Araha.27649s0002, Araha.2771s0006, Araha.2773s0002,
Araha.2773s0013, Araha.2779s0002, Araha.27834s0002, Araha.2792s0004, Araha.28134s0004, Araha.2817s0013, Araha.2817s0016, Araha.28272s0006, Araha.28487s0004, Araha.28487s0006, Araha.2867s0011, Araha.2878s0004, Araha.28810s0001, Araha.28944s0004, Araha.28944s0005, Araha.2923s0008, Araha.29413s0002, Araha.29531s0001, Araha.2991s0006, Araha.3015s0004, Araha.3015s0005, Araha.30177s0005, Araha.30213s0005, Araha.30213s0006, Araha.3055s0004,
Araha.3055s0005, Araha.30680s0001, Araha.30680s0007, Araha.30828s0002, Araha.30893s0003, Araha.30893s0007, Araha.3091s0012, Araha.3093s0006, Araha.3093s0010, Araha.3093s0028, Araha.3105s0010, Araha.3105s0023, Araha.3105s0032, Araha.3111s0003, Araha.3111s0013, Araha.3112s0002, Araha.31166s0002, Araha.3147s0013, Araha.3152s0006, Araha.31673s0007, Araha.3205s0020, Araha.3205s0021, Araha.32369s0001, Araha.3248s0001, Araha.3248s0002,
Araha.3287s0008, Araha.3287s0019, Araha.32924s0004, Araha.3323s0008, Araha.33476s0003, Araha.3353s0002, Araha.3353s0005, Araha.3353s0006, Araha.3358s0001, Araha.3358s0006, Araha.33985s0006, Araha.3403s0016, Araha.3403s0034, Araha.34311s0001, Araha.34438s0005, Araha.3449s0002, Araha.3451s0006, Araha.3451s0021, Araha.3455s0007, Araha.3455s0011, Araha.34789s0002, Araha.34789s0003, Araha.34834s0002, Araha.34834s0003, Araha.34834s0004,
Araha.34912s0002, Araha.3515s0002, Araha.35193s0002, Araha.35400s0008, Araha.3556s0001, Araha.3556s0007, Araha.35795s0002, Araha.35929s0002, Araha.3597s0011, Araha.3597s0021, Araha.36143s0003, Araha.36389s0002, Araha.36593s0001, Araha.36719s0001, Araha.3696s0014, Araha.3696s0015, Araha.3702s0003, Araha.3712s0003, Araha.3726s0003, Araha.3761s0002, Araha.3780s0003, Araha.3802s0008, Araha.3837s0017, Araha.3842s0002, Araha.3842s0005,
Araha.3845s0008, Araha.3845s0009, Araha.3845s0010, Araha.38479s0002, Araha.38519s0001, Araha.38521s0005, Araha.38602s0002, Araha.38628s0002, Araha.3864s0003, Araha.38650s0002, Araha.38658s0003, Araha.3868s0003, Araha.3868s0005, Araha.39079s0006, Araha.3916s0007, Araha.39182s0002, Araha.3931s0007, Araha.3931s0008, Araha.3974s0003, Araha.3974s0004, Araha.3974s0012, Araha.3975s0016, Araha.40035s0003, Araha.40049s0003, Araha.40357s0004,
Araha.4056s0011, Araha.4056s0012, Araha.4092s0014, Araha.4092s0016, Araha.4092s0019, Araha.4194s0006, Araha.4197s0002, Araha.4197s0008, Araha.4203s0004, Araha.4229s0019, Araha.4229s0020, Araha.4235s0017, Araha.4238s0005, Araha.4249s0005, Araha.4249s0012, Araha.4249s0015, Araha.42531s0005, Araha.4262s0010, Araha.4280s0001, Araha.4280s0002, Araha.43003s0001, Araha.4300s0005, Araha.4300s0012, Araha.4309s0007, Araha.43350s0002,
Araha.4353s0002, Araha.4353s0019, Araha.43717s0004, Araha.43914s0001, Araha.4425s0005, Araha.4425s0029, Araha.4425s0033, Araha.4425s0034, Araha.4433s0002, Araha.4439s0003, Araha.44846s0002, Araha.4486s0005, Araha.4486s0006, Araha.44914s0002, Araha.4507s0015, Araha.4531s0001, Araha.4531s0002, Araha.4531s0020, Araha.4531s0022, Araha.4531s0026, Araha.4575s0007, Araha.4583s0001, Araha.46068s0001, Araha.4629s0014, Araha.4647s0006,
Araha.4687s0010, Araha.4706s0014, Araha.4706s0015, Araha.4706s0022, Araha.4706s0023, Araha.4706s0025, Araha.4706s0029, Araha.4706s0035, Araha.4736s0007, Araha.4747s0008, Araha.4747s0009, Araha.4747s0010, Araha.4747s0014, Araha.4747s0015, Araha.4765s0008, Araha.47708s0006, Araha.4790s0002, Araha.4802s0002, Araha.4802s0007, Araha.4820s0020, Araha.4820s0023, Araha.4820s0024, Araha.4834s0002, Araha.4847s0002, Araha.48675s0012,
Araha.48675s0015, Araha.4931s0006, Araha.5002s0005, Araha.5004s0011, Araha.5006s0027, Araha.5008s0004, Araha.5020s0002, Araha.5020s0004, Araha.5030s0001, Araha.5052s0014, Araha.5101s0003, Araha.5127s0001, Araha.51984s0004, Araha.5199s0001, Araha.5203s0005, Araha.5204s0002, Araha.5204s0007, Araha.52435s0002, Araha.5259s0003, Araha.5271s0004, Araha.5318s0005, Araha.5344s0006, Araha.5348s0010, Araha.5382s0003, Araha.5438s0012,
Araha.5485s0005, Araha.5485s0014, Araha.5498s0007, Araha.5498s0026, Araha.5499s0005, Araha.5509s0003, Araha.5509s0005, Araha.5509s0006, Araha.5636s0006, Araha.5647s0002, Araha.5658s0002, Araha.5686s0003, Araha.5748s0001, Araha.5777s0005, Araha.5777s0011, Araha.5787s0002, Araha.5787s0003, Araha.57891s0003, Araha.5854s0006, Araha.5856s0006, Araha.5904s0001, Araha.5953s0004, Araha.5988s0001, Araha.5988s0003, Araha.5988s0007,
Araha.6032s0002, Araha.6032s0005, Araha.6032s0009, Araha.60507s0006, Araha.6052s0008, Araha.6074s0003, Araha.6074s0004, Araha.6095s0002, Araha.6102s0004, Araha.61158s0003, Araha.61158s0004, Araha.6115s0002, Araha.6174s0003, Araha.6196s0008, Araha.6236s0009, Araha.6236s0015, Araha.6257s0013, Araha.6310s0006, Araha.6352s0001, Araha.6353s0008, Araha.6353s0009, Araha.6365s0008, Araha.6365s0009, Araha.6365s0012, Araha.6366s0003,
Araha.6366s0004, Araha.6366s0010, Araha.6418s0002, Araha.6424s0004, Araha.6429s0003, Araha.6499s0001, Araha.6499s0002, Araha.6502s0004, Araha.6515s0002, Araha.6556s0001, Araha.6556s0006, Araha.6556s0008, Araha.6604s0002, Araha.6676s0002, Araha.6678s0007, Araha.6678s0008, Araha.6740s0008, Araha.6751s0001, Araha.6761s0010, Araha.6808s0001, Araha.6808s0003, Araha.6834s0003, Araha.6840s0004, Araha.6872s0008, Araha.6929s0003,
Araha.6988s0001, Araha.7020s0002, Araha.7037s0009, Araha.7055s0003, Araha.7100s0006, Araha.7188s0009, Araha.7189s0005, Araha.7206s0010, Araha.7206s0011, Araha.7254s0009, Araha.7299s0006, Araha.7363s0003, Araha.7402s0002, Araha.7406s0008, Araha.7423s0006, Araha.7438s0004, Araha.7505s0001, Araha.7505s0006, Araha.7513s0009, Araha.7551s0009, Araha.7562s0013, Araha.7654s0002, Araha.7654s0003, Araha.7683s0007, Araha.7683s0008,
Araha.7743s0002, Araha.7743s0003, Araha.7743s0004, Araha.7747s0009, Araha.7802s0004, Araha.7802s0005, Araha.7802s0014, Araha.7837s0023, Araha.7846s0005, Araha.7846s0007, Araha.7900s0006, Araha.7904s0006, Araha.7904s0014, Araha.7904s0017, Araha.7904s0018, Araha.7989s0008, Araha.7999s0005, Araha.8162s0003, Araha.8237s0002, Araha.8269s0006, Araha.8375s0005, Araha.8400s0005, Araha.8415s0003, Araha.8482s0002, Araha.8490s0010,
Araha.8490s0011, Araha.8578s0002, Araha.8578s0004, Araha.8579s0001, Araha.8671s0002, Araha.8671s0008, Araha.8689s0006, Araha.8705s0006, Araha.8755s0009, Araha.8755s0010, Araha.8772s0005, Araha.8819s0003, Araha.8819s0018, Araha.8819s0021, Araha.8824s0001, Araha.8824s0002, Araha.8824s0005, Araha.8926s0002, Araha.8926s0004, Araha.8947s0001, Araha.8967s0004, Araha.8989s0003, Araha.9031s0002, Araha.9057s0010, Araha.9062s0005,
Araha.9087s0012, Araha.9274s0006, Araha.9361s0003, Araha.9375s0008, Araha.9394s0005, Araha.9455s0002, Araha.9474s0002, Araha.9507s0012, Araha.9544s0002, Araha.9570s0015, Araha.9576s0001, Araha.9614s0013, Araha.9637s0001, Araha.9736s0001, Araha.9740s0001, Araha.9776s0004, Araha.9836s0003, Araha.9852s0003, Araha.9852s0004, Araha.9852s0006, Araha.9852s0009, Araha.9950s0006, Araha.9992s0002
